Lipoate biosynthesis in Desulfofustis limnaeus PPLL

Genome GCF_023169885.1 (Thermodesulfobacteriota); 2 of 3 orthologous groups present.

- LipA, Lipoate synthase (COG0320; EC 2.8.1.8): DPPLL_RS19000 (WP_284152754.1, 512 aa)
- LipB, Lipoate-protein ligase B (COG0321; EC 2.3.1.181): DPPLL_RS19000 (WP_284152754.1, 512 aa)
Not found in this genome: LplA (COG0095)
